amino acid metabolism > degradation > serine-glycine-cysteine group > glycine;amino acid metabolism > degradation > serine-glycine-cysteine group > serine;PS
Chlamydomonas reinhardtii, MapMan bin assignment (MapMan 3, JGI v5.5)

Parent bin: amino acid metabolism > degradation > serine-glycine-cysteine group > glycine;amino acid metabolism > degradation > serine-glycine-cysteine group
Child terms with annotated genes: amino acid metabolism > degradation > serine-glycine-cysteine group > glycine;amino acid metabolism > degradation > serine-glycine-cysteine group > serine;PS > photorespiration (1)

amino acid metabolism > degradation > serine-glycine-cysteine group > glycine;amino acid metabolism > degradation > serine-glycine-cysteine group > serine;PS > photorespiration (1):
- CHLRE_06g295450v5 (uncharacterized protein)
